# LOC106326536 targets

Organism: Brassica oleracea
Source: PlantRegMap

Genes with the motif in their promoter (431):
LOC106301880, LOC106309734, LOC106306345, LOC106310545, LOC106300075, LOC106298733, LOC106307445, LOC106303209, LOC106309878, LOC106310094, LOC106330851, LOC106307733, LOC106303736, LOC106302022, LOC106306211, LOC106298472, LOC106296929, LOC106297715, LOC106329741, LOC106319579, LOC106319630, LOC106298542, LOC106318902, LOC106344490, LOC106317096,
LOC106314696, LOC106295155, LOC106315531, LOC106308741, LOC106308498, LOC106341688, LOC106298651, LOC106298441, LOC106338654, LOC106311341, LOC106339630, LOC106295937, LOC106335741, LOC106309697, LOC106343493, LOC106317985, LOC106330966, LOC106342700, LOC106312090, LOC106324937, LOC106303553, LOC106344761, LOC106318291, LOC106303878, LOC106335869,
LOC106344222, LOC106330495, LOC106294220, LOC106296964, TRNAS-GCU, LOC106307151, LOC106310157, LOC106335320, LOC106302259, LOC106315318, LOC106331065, LOC106328472, LOC106316515, LOC106304579, LOC106311841, LOC106311687, LOC106297721, LOC106294258, LOC106339285, LOC106302244, LOC106337166, LOC106301430, LOC106316720, LOC106311946, LOC106303532,
LOC106315891, LOC106300611, LOC106342775, LOC106323287, LOC106326655, LOC106322783, LOC106329204, LOC106339029, LOC106329821, LOC106294655, LOC106295713, LOC106320744, LOC106301453, LOC106331501, LOC106328518, LOC106315342, LOC106337658, LOC106315446, LOC106330890, LOC106341334, LOC106340173, LOC106331411, LOC106342253, LOC106306043, LOC106334891,
LOC106311578, LOC106341615, LOC106341906, LOC106329724, LOC106308139, TRNAC-GCA, LOC106327081, LOC106327788, LOC106336028, LOC106317839, TRNAS-UGA, LOC106315313, LOC106343792, LOC106308675, LOC106335234, LOC106321789, LOC106294703, LOC106301381, LOC106340638, LOC106337626, LOC106337985, LOC106301729, LOC106302450, LOC106300944, LOC106296384,
LOC106306281, LOC106333095, LOC106310937, LOC106297065, LOC106342926, LOC106336399, LOC106292758, LOC106294797, LOC106343073, LOC106333319, LOC106323179, TRNAI-AAU, LOC106344489, LOC106330699, LOC106307020, LOC106336600, LOC106310554, LOC106327682, LOC106301452, LOC106339918, LOC106310273, LOC106309616, LOC106317856, LOC106329907, LOC106315655,
LOC106315976, LOC106335941, TRNAL-CAA, LOC106326305, LOC106344350, LOC106313629, LOC106318469, LOC106318492, LOC106343879, LOC106337427, LOC106309308, LOC106337662, LOC106300640, LOC106303349, LOC106329046, LOC106322629, LOC106318015, LOC106293361, LOC106294189, LOC106300803, LOC106327080, LOC106312653, LOC106333048, LOC106335346, LOC106315974,
LOC106293091, LOC106336478, LOC106337073, LOC106324894, LOC106316222, LOC106339488, LOC106316389, LOC106342375, LOC106341542, LOC106295286, LOC106334569, LOC106339911, LOC106320879, LOC106306990, LOC106319096, LOC106305256, LOC106312014, LOC106305640, LOC106330198, LOC106313300, LOC106333787, LOC106306920, TRNAM-CAU, LOC106305869, LOC106309801,
LOC106343461, LOC106344016, LOC106314559, LOC106300550, LOC106337858, LOC106300868, LOC106302192, LOC106337161, LOC106313767, LOC106331045, LOC106317457, LOC106303469, LOC106327445, LOC106316013, LOC106335671, LOC106321028, LOC106309356, LOC106306197, LOC106295679, LOC106339631, LOC106343572, LOC106302691, LOC106303096, LOC106330300, LOC106305518,
LOC106310627, LOC106316950, LOC106316724, LOC106328089, LOC106308889, LOC106317877, LOC106315771, LOC106343690, LOC106311101, LOC106303393, LOC106322782, LOC106326877, LOC106300669, LOC106316744, LOC106307951, LOC106300500, LOC106303318, LOC106316535, LOC106304598, LOC106311340, LOC106340820, LOC106296696, LOC106310783, LOC106336411, LOC106306803,
LOC106300583, LOC106318016, LOC106296377, LOC106341198, LOC106342363, LOC106294657, LOC106311123, LOC106333656, LOC106315787, LOC106292576, LOC106302540, LOC106300071, LOC106327810, LOC106292849, LOC106308423, LOC106311850, LOC106341476, LOC106302162, LOC106342966, LOC106306088, LOC106332853, LOC106339375, LOC106295745, LOC106294715, LOC106317479,
LOC106311596, LOC106308200, LOC106292826, LOC106328792, LOC106301153, LOC106304172, LOC106297586, LOC106337118, LOC106306406, LOC106338558, LOC106300622, LOC106342440, LOC106292599, LOC106295495, LOC106314724, LOC106313509, LOC106331315, LOC106299325, LOC106316210, LOC106303750, LOC106306848, LOC106328345, LOC106306729, LOC106318013, LOC106310953,
LOC106341084, LOC106326256, LOC106319354, LOC106310779, LOC106292711, LOC106305416, LOC106317128, LOC106292385, LOC106294702, LOC106327452, LOC106303186, LOC106322364, LOC106302920, LOC106298610, LOC106300659, orf113a, LOC106311920, LOC106344514, LOC106302856, LOC106323269, LOC106300718, LOC106339526, LOC106307296, LOC106322887, LOC106312394,
LOC106297994, LOC106329502, LOC106343080, LOC106312882, LOC106339574, LOC106322528, LOC106318473, LOC106337203, LOC106331042, LOC106317559, LOC106306954, LOC106292297, LOC106327174, LOC106343039, LOC106329054, LOC106312438, LOC106300950, LOC106334033, LOC106316654, LOC106305295, LOC106310498, LOC106295343, LOC106302964, LOC106325830, LOC106300043,
LOC106313011, LOC106336178, LOC106301724, LOC106341449, LOC106308979, LOC106303548, LOC106296156, LOC106334695, LOC106328547, LOC106330871, LOC106317220, LOC106329947, LOC106313132, LOC106302376, LOC106331489, LOC106324889, LOC106325470, LOC106327718, LOC106342199, LOC106339284, LOC106298087, LOC106298720, LOC106334694, LOC106293934, LOC106317377,
LOC106341460, LOC106296144, LOC106336738, LOC106312354, LOC106327663, LOC106310478, LOC106341907, LOC106298046, LOC106344608, LOC106332375, LOC106306030, LOC106298412, LOC106304871, LOC106314949, LOC106336593, LOC106341999, LOC106301510, LOC106339003, LOC106333738, LOC106313949, LOC106335390, LOC106306184, LOC106318312, LOC106298109, LOC106311579,
LOC106327870, LOC106301192, LOC106336798, LOC106312605, LOC106309710, LOC106339847, LOC106295982, LOC106342466, orf104, LOC106307407, LOC106338704, LOC106295857, LOC106320298, LOC106295086, LOC106319497, LOC106301509, LOC106343450, LOC106298855, LOC106298389, LOC106337518, LOC106325257, LOC106300873, LOC106305050, LOC106323769, LOC106306209,
LOC106319939, LOC106317353, LOC106315607, LOC106325759, LOC106344198, LOC106336074
